One subsystem of EMBL GEMs Thermodesulforhabdus norvegica DSM 9990, a genome-scale metabolic model of Thermodesulforhabdus norvegica DSM 9990: 3 reactions and 3 genes.
The model file names no subsystems; reactions are grouped by the subsystem or pathway that their identifiers have in BiGG, VMH, KEGG or MetaCyc, so a group may be only a fragment of its pathway.

reaction | equation | compartment | EC | gene rule | PMID
2 Methylprop 2 enoyl CoA  2 Methylbut 2 enoyl CoA | H2O + Trans-2-Methylbut-2-enoyl-CoA <=> (S)-3-Hydroxy-2-methylbutyryl-CoA | cytosol | 4.2.1.17 | WP_093394454.1 | -
3 hydroxyacyl CoA dehydrogenase  2 Methylacetoacetyl CoA | Nicotinamide adenine dinucleotide + (S)-3-Hydroxy-2-methylbutyryl-CoA <=> H+ + Nicotinamide adenine dinucleotide - reduced + 2-Methyl-3-acetoacetyl-CoA | cytosol | 1.1.1.35 | - | -
2-Methylacetyl-CoA thiolase | Coenzyme A + 2-Methyl-3-acetoacetyl-CoA => Acetyl-CoA + Propanoyl-CoA | cytosol | 2.3.1.9 | WP_093394716.1 or WP_093396488.1 | -

Genes: WP_093394454.1, WP_093394716.1, WP_093396488.1

Subsystem: Valine, leucine and isoleucine degradation